# Aqcoe3G265100 targets

Organism: Aquilegia coerulea
Source: PlantRegMap
Method: promoter scan with the factor's binding motif, no further support

Genes with the motif in their promoter (272):
Aqcoe1G138400, Aqcoe1G042400, Aqcoe7G352300, Aqcoe2G198700, Aqcoe5G036600, Aqcoe2G293500, Aqcoe6G209500, Aqcoe4G281400, Aqcoe3G307700, Aqcoe5G013800, Aqcoe6G217400, Aqcoe1G100600, Aqcoe2G136700, Aqcoe5G236200, Aqcoe6G166700, Aqcoe2G153100, Aqcoe0079s0004, Aqcoe4G091300, Aqcoe2G163500, Aqcoe7G411500, Aqcoe7G340200, Aqcoe5G214900, Aqcoe2G196700, Aqcoe3G439900, Aqcoe2G020900,
Aqcoe3G188600, Aqcoe7G240000, Aqcoe5G337500, Aqcoe2G293900, Aqcoe5G059500, Aqcoe1G209000, Aqcoe7G176700, Aqcoe6G060300, Aqcoe3G036600, Aqcoe5G338800, Aqcoe2G113900, Aqcoe5G467100, Aqcoe2G113800, Aqcoe3G298000, Aqcoe1G491500, Aqcoe5G381400, Aqcoe7G225400, Aqcoe1G414200, Aqcoe2G221600, Aqcoe1G189800, Aqcoe7G112500, Aqcoe7G056300, Aqcoe2G028900, Aqcoe6G003200, Aqcoe4G022600,
Aqcoe1G423500, Aqcoe4G221100, Aqcoe4G167400, Aqcoe3G340400, Aqcoe7G308100, Aqcoe6G301900, Aqcoe1G502800, Aqcoe3G407700, Aqcoe5G237500, Aqcoe2G196800, Aqcoe2G179800, Aqcoe7G263200, Aqcoe6G183800, Aqcoe5G151800, Aqcoe4G190800, Aqcoe4G117500, Aqcoe5G234200, Aqcoe2G267200, Aqcoe5G028500, Aqcoe6G067800, Aqcoe5G026300, Aqcoe3G280100, Aqcoe2G199900, Aqcoe7G353400, Aqcoe7G224700,
Aqcoe6G058000, Aqcoe3G052600, Aqcoe3G073900, Aqcoe3G258800, Aqcoe5G105700, Aqcoe2G342800, Aqcoe6G279100, Aqcoe7G024800, Aqcoe7G419200, Aqcoe6G112000, Aqcoe3G169600, Aqcoe2G017400, Aqcoe7G419300, Aqcoe2G015200, Aqcoe6G314600, Aqcoe6G086500, Aqcoe1G066600, Aqcoe3G376400, Aqcoe2G315700, Aqcoe7G336700, Aqcoe2G364000, Aqcoe3G322100, Aqcoe5G175000, Aqcoe7G369500, Aqcoe2G100400,
Aqcoe3G300300, Aqcoe3G101000, Aqcoe6G130400, Aqcoe5G135400, Aqcoe2G310500, Aqcoe2G090900, Aqcoe3G064500, Aqcoe3G379700, Aqcoe3G210500, Aqcoe3G029100, Aqcoe6G176500, Aqcoe3G101600, Aqcoe3G358400, Aqcoe4G004000, Aqcoe6G095500, Aqcoe7G087400, Aqcoe1G132900, Aqcoe6G279300, Aqcoe6G126700, Aqcoe1G054700, Aqcoe5G196900, Aqcoe4G033400, Aqcoe2G392500, Aqcoe1G028100, Aqcoe3G050700,
Aqcoe3G344100, Aqcoe4G032500, Aqcoe7G091700, Aqcoe2G265500, Aqcoe5G445300, Aqcoe0017s0008, Aqcoe4G237500, Aqcoe4G198400, Aqcoe0573s0001, Aqcoe6G002600, Aqcoe2G429400, Aqcoe1G428100, Aqcoe4G128300, Aqcoe4G202700, Aqcoe7G372400, Aqcoe2G371800, Aqcoe2G195800, Aqcoe4G184400, Aqcoe4G248700, Aqcoe6G186200, Aqcoe5G262800, Aqcoe3G047000, Aqcoe3G242400, Aqcoe5G192300, Aqcoe3G386000,
Aqcoe7G027400, Aqcoe6G265900, Aqcoe2G422300, Aqcoe7G365900, Aqcoe7G328300, Aqcoe4G159200, Aqcoe2G271100, Aqcoe3G200700, Aqcoe4G143500, Aqcoe5G040600, Aqcoe3G098800, Aqcoe2G265600, Aqcoe7G226500, Aqcoe3G407600, Aqcoe6G259700, Aqcoe7G213300, Aqcoe2G203700, Aqcoe5G166000, Aqcoe5G262200, Aqcoe5G384600, Aqcoe6G017500, Aqcoe7G225200, Aqcoe2G251300, Aqcoe5G266000, Aqcoe1G066700,
Aqcoe6G095600, Aqcoe5G345000, Aqcoe7G198400, Aqcoe6G120800, Aqcoe7G034900, Aqcoe3G028600, Aqcoe6G028000, Aqcoe5G375800, Aqcoe5G120000, Aqcoe2G338100, Aqcoe6G261600, Aqcoe3G374600, Aqcoe5G464000, Aqcoe6G323900, Aqcoe3G162300, Aqcoe2G334200, Aqcoe6G037400, Aqcoe3G341800, Aqcoe1G002400, Aqcoe7G024400, Aqcoe3G036300, Aqcoe4G125600, Aqcoe3G294900, Aqcoe7G050400, Aqcoe5G218700,
Aqcoe7G415500, Aqcoe6G315200, Aqcoe1G268000, Aqcoe5G244000, Aqcoe7G045200, Aqcoe4G235400, Aqcoe7G250800, Aqcoe7G426500, Aqcoe7G075400, Aqcoe1G157400, Aqcoe4G280000, Aqcoe2G136600, Aqcoe5G178100, Aqcoe5G052600, Aqcoe1G079000, Aqcoe1G311100, Aqcoe4G218000, Aqcoe3G322000, Aqcoe3G004200, Aqcoe7G057100, Aqcoe5G444600, Aqcoe6G262300, Aqcoe3G173500, Aqcoe2G381600, Aqcoe6G112100,
Aqcoe6G250700, Aqcoe6G041100, Aqcoe1G141300, Aqcoe3G165700, Aqcoe2G187900, Aqcoe3G018800, Aqcoe5G241200, Aqcoe1G496300, Aqcoe4G219000, Aqcoe7G112600, Aqcoe6G011600, Aqcoe7G237600, Aqcoe4G071000, Aqcoe7G157900, Aqcoe2G278700, Aqcoe1G420000, Aqcoe5G087100, Aqcoe5G282600, Aqcoe6G086600, Aqcoe7G334500, Aqcoe1G261100, Aqcoe1G054600, Aqcoe1G170500, Aqcoe5G427900, Aqcoe5G478500,
Aqcoe1G314100, Aqcoe7G117600, Aqcoe7G000700, Aqcoe5G251600, Aqcoe5G069300, Aqcoe5G268300, Aqcoe5G059600, Aqcoe6G314700, Aqcoe0069s0001, Aqcoe1G396700, Aqcoe1G045600, Aqcoe2G123800, Aqcoe2G345400, Aqcoe2G199400, Aqcoe7G005600, Aqcoe1G307400, Aqcoe5G111400, Aqcoe3G311000, Aqcoe2G321800, Aqcoe6G289100, Aqcoe2G192600, Aqcoe2G318800
